Lanosterol biosynthesis in Cucumis melo

Class: Terpene metabolism. Proteins placed by automatic annotation (unreviewed entries).

Sub-pathway: lanosterol from farnesyl diphosphate
Step 1 of 3: squalene synthase (EC 2.5.1.21). Genes: A0A1C9U3X4, LOC103499718 (A0A1S3CD95)
  2 (2E,6E)-farnesyl diphosphate + NADPH + H(+) = squalene + 2 diphosphate + NADP(+) [RHEA:32295]
  2 (2E,6E)-farnesyl diphosphate + NADH + H(+) = squalene + 2 diphosphate + NAD(+) [RHEA:32299]
Step 2 of 3: squalene monooxygenase (EC 1.14.14.17). Genes: LOC103487810 (A0A1S3BB88), LOC103493632 (A0A1S4DZE1)
  squalene + reduced [NADPH--hemoprotein reductase] + O2 = (S)-2,3-epoxysqualene + oxidized [NADPH--hemoprotein reductase] + H2O + H(+) [RHEA:25282]
